Organism: Actinomadura citrea. Proteins placed by automatic annotation (unreviewed entries).

Sub-pathway: UMP from uracil
Step 1 of 1: uracil phosphoribosyltransferase (EC 2.4.2.9). Genes: upp (BJ999_000057, A0A7Y9G4L1)
  UMP + diphosphate = 5-phospho-alpha-D-ribose 1-diphosphate + uracil [RHEA:13017]

Pathway: UMP biosynthesis via salvage pathway (pyrimidine metabolism) in Actinomadura citrea.
